# efnb3b
Organism: Danio rerio

Receptors in cell-cell communication lists:
1. epha4a (Ephrin type-A receptor 4a (Fragment)): listed by CellChatDB, ConnectomeDB2025; EPHB signalling; cell-cell contact; inferred from the human pair; PMID 15114347, 12383247, 12649481, 22568954
2. ephb1: listed by CellChatDB, ConnectomeDB2025; EPHB signalling; cell-cell contact; inferred from the human pair; PMID 15114347, 22568954, 25100946
3. ephb2a: listed by CellChatDB, ConnectomeDB2025; EPHB signalling; cell-cell contact; inferred from the human pair; PMID 15114347, 20410461, 22568954
4. ephb3a: listed by CellChatDB, ConnectomeDB2025; EPHB signalling; cell-cell contact; inferred from the human pair; PMID 15114347, 22568954, 9484836
5. ephb4b (Ephrin type-B receptor 4b): listed by CellChatDB, ConnectomeDB2025; EPHB signalling; cell-cell contact; inferred from the human pair; PMID 15114347, 22568954, 8755474
6. epha4l: listed by CellChatDB; EPHB signalling; cell-cell contact; PMID 15114347
7. ephb2b: listed by CellChatDB; EPHB signalling; cell-cell contact; PMID 15114347
8. ephb6: listed by ConnectomeDB2025; inferred from the human pair; PMID 22568954